# RNA polymerase - Candidatus Nitrospira kreftii
KEGG pathway nkf03020
Organism: Candidatus Nitrospira kreftii (Prokaryotes > Bacteria > Nitrospirota > Nitrospira)
The steps and any description are KEGG's general ones. This genome's genes are matched to them by orthology.
Class: Genetic Information Processing > Transcription

[Genes]
- Nkreftii_000868: RNA polymerase, beta subunit [K03043; EC 2.7.7.6]
- Nkreftii_000869: RNA polymerase, beta prime subunit [K03046; EC 2.7.7.6]
- Nkreftii_000900: RNA polymerase, alpha subunit [K03040; EC 2.7.7.6]
- Nkreftii_002119: DNA-directed RNA polymerase subunit omega [K03060; EC 2.7.7.6]
